Exchange and demand reactions in Segniliparus rugosus ATCC BAA 974
Subsystem of EMBL GEMs Segniliparus rugosus ATCC BAA 974, a genome-scale metabolic model of Segniliparus rugosus ATCC BAA 974. It holds 143 reactions.

Boundary reactions, extracellular space, both ways: D-Glucose; H2O; 2-Dehydro-D-gluconate; H+; 3-Oxoadipate; L-alanine-D-glutamate-meso-2,6-diaminoheptanedioate; 4-Hydroxybenzaldehyde; Chloride; L-alanine-D-glutamate-meso-2,6-diaminoheptanedioate-D-alanine; L Arabinitol; 4-Aminobutanoate; Acetoacetate; Acetaldehyde; Choline; Phosphate; Acetyl-cystine-bimane; Adenosine; Inosine; Ammonium; Acetamide; 2-Oxoglutarate; D-Alanyl-D-alanine; L-Asparagine; D-Alanine; L-Glutamine; Glycine; L-Serine; L-Arginine; AMP; Cys-Gly; Maltose; N-Acetyl-D-glucosamine(anhydrous)N-Acetylmuramic acid; Fe3+; L-Lysine; Ornithine; L-Phenylalanine; Potassium; L-Proline; Beta-Alanine; Cellobiose; Methanol; Alpha Methyl D glucoside; Beta Methylglucoside; Bimane; Butanesulfonate; Butanesulfonate; Butyrate (n-C4:0); Benzaldehyde; Benzoate; Calcium; Citrate; Magnesium; Mn2+; Co2+; Zinc; Succinate; CMP; CO2; L-Carnitine; Cytosine; Cu2+; Cyanate; O2; L-Glutamate; Cytidine; Diacetyl; Deoxyadenosine; DAMP; Decanoate (n-C10:0); DCMP; Deoxycytidine; DGMP; Deoxyguanosine; D-Serine; DTMP; Octadecanoate (n-C18:0); Ethanolamine; Ethanesulfonate; Ethanesulfonate; Fe2+; Enterochelin; D-Fructose; Fumarate; D-Galactose; D-Glucuronate; Glycerol 3-phosphate; D-Glyceraldehyde; Glycine betaine; Glycerol; GMP; Guanosine; Guanine; Hydrogen sulfide; Protoheme; L-Histidine; 4-Hydroxyphenylacetate; Hypoxanthine; Hexanoate (n-C6:0); Taurine; IMP; Myo-Inositol; Isethionic acid; Isethionate; Lactose; L-Lactate; Maltoheptaose; Mannotetraose; Two linked disacharide pentapeptide murein units (uncrosslinked, middle of chain); Two disacharide linked murein units, pentapeptide crosslinked tetrapeptide (A2pm->D-ala) (middle of chain); Two disacharide linked murein units, pentapeptide corsslinked tripeptide (A2pm->A2pm) (middle of chain); Three linked disacharide pentapeptide murein units (uncrosslinked, middle of chain); Three disacharide linked murein units (pentapeptide crosslinked tetrapeptide (A2pm->D-ala) tetrapeptide corsslinked tetrapeptide (A2pm->D-ala)) (middle of chain); L-Methionine; Molybdate; Undecaprenyl-diphospho-N-acetylmuramoyl-(N-acetylglucosamine)-L-ala-D-glu-meso-2,6-diaminopimeloyl-D-ala-D-ala; Undecaprenyl diphosphate; Nitrite; UMP; Nitric oxide; Undecaprenyl diphosphate galactose-rhamnose-mannose-abequose-acetyl; Octanoate (n-C8:0); Phthiocerol dimycocerosate A (Mtb); L-Prolinylglycine; Pyruvate; Sulfate; Urate; L-Tryptophan; L-Tyrosine; Urea; D-Ribose; Salmochelin-S4-Fe-III; Salmochelin-S4; Shikimate; Sulfur; Sulfoacetate; Trehalose; Thiosulfate; Xanthine; Xanthosine 5'-phosphate; Xanthosine.

Boundary reactions, cytosol, leaves the system: 4-Hydroxy-benzyl alcohol; Bis-molybdopterin guanine dinucleotide; Siroheme.